A KEGG organism pathway
Organism: Rahnella sikkimica (Prokaryotes > Bacteria > Enterobacteria > Rahnella)
The steps and any description are KEGG's general ones. This genome's genes are matched to them by orthology.

[Reaction sequence 1]
(1) D-Erythrose 4-phosphate <=> 4-Phospho-D-erythronate. D-Erythrose 4-phosphate + NAD+ + H2O <=> 4-Phospho-D-erythronate + NADH + H+ (R01825, EC 1.2.1.72). Catalysed by D-erythrose 4-phosphate dehydrogenase: BV494_12660.
(2) 4-Phospho-D-erythronate <=> 2-Oxo-3-hydroxy-4-phosphobutanoate. 4-Phospho-D-erythronate + NAD+ <=> 2-Oxo-3-hydroxy-4-phosphobutanoate + NADH + H+ (R04210, EC 1.1.1.290). Catalysed by erythronate-4-phosphate dehydrogenase: BV494_01445.
(3) 2-Oxo-3-hydroxy-4-phosphobutanoate <=> O-Phospho-4-hydroxy-L-threonine. O-Phospho-4-hydroxy-L-threonine + 2-Oxoglutarate <=> 2-Oxo-3-hydroxy-4-phosphobutanoate + L-Glutamate (R05085, EC 2.6.1.52). Catalysed by phosphoserine aminotransferase: BV494_02655.
(4) O-Phospho-4-hydroxy-L-threonine => 2-Amino-3-oxo-4-phosphonooxybutyrate. O-Phospho-4-hydroxy-L-threonine + NAD+ <=> 2-Amino-3-oxo-4-phosphonooxybutyrate + NADH + H+ (R05681, EC 1.1.1.262). Catalysed by 4-hydroxythreonine-4-phosphate dehydrogenase: BV494_13605.
(5) 2-Amino-3-oxo-4-phosphonooxybutyrate => 3-Amino-2-oxopropyl phosphate. 2-Amino-3-oxo-4-phosphonooxybutyrate <=> 3-Amino-2-oxopropyl phosphate + CO2 (R07406, EC 1.1.1.262). Catalysed by 4-hydroxythreonine-4-phosphate dehydrogenase: BV494_13605.
(6) 3-Amino-2-oxopropyl phosphate => Pyridoxine phosphate. 3-Amino-2-oxopropyl phosphate + 1-Deoxy-D-xylulose 5-phosphate <=> Pyridoxine phosphate + Orthophosphate + 2 H2O (R05838, EC 2.6.99.2). Catalysed by pyridoxine 5-phosphate synthase: BV494_12215.
(7) Pyridoxine phosphate => Pyridoxal phosphate. Pyridoxine phosphate + Oxygen <=> Hydrogen peroxide + Pyridoxal phosphate (R00278, EC 1.4.3.5). Catalysed by pyridoxamine 5'-phosphate oxidase: BV494_08635.

[Further reactions]
* O-Phospho-4-hydroxy-L-threonine => 4-Hydroxy-L-threonine. O-Phospho-4-hydroxy-L-threonine + H2O <=> 4-Hydroxy-L-threonine + Orthophosphate (R05086, EC 4.2.3.1). Catalysed by threonine synthase: BV494_13755.
* Pyridoxine <=> Pyridoxal. Pyridoxine + NADP+ <=> Pyridoxal + NADPH + H+ (R01708, EC 1.1.1.65). Catalysed by pyridoxine 4-dehydrogenase: BV494_22640.
* Pyridoxal => Pyridoxal phosphate. ATP + Pyridoxal <=> ADP + Pyridoxal phosphate (R00174, EC 2.7.1.35). Catalysed by pyridoxine kinase: BV494_08625.
* Pyridoxine <=> Pyridoxal. Pyridoxine + Oxygen <=> Pyridoxal + Hydrogen peroxide (R01711, EC 1.4.3.5). Catalysed by pyridoxamine 5'-phosphate oxidase: BV494_08635.
* Pyridoxine => Pyridoxine phosphate. ATP + Pyridoxine <=> ADP + Pyridoxine phosphate (R01909, EC 2.7.1.35). Catalysed by pyridoxine kinase: BV494_08625.
* Pyridoxamine phosphate => Pyridoxal phosphate. Pyridoxamine phosphate + H2O + Oxygen <=> Pyridoxal phosphate + Ammonia + Hydrogen peroxide (R00277, EC 1.4.3.5). Catalysed by pyridoxamine 5'-phosphate oxidase: BV494_08635.
* Pyridoxamine <=> Pyridoxal. Pyridoxamine + H2O + Oxygen <=> Pyridoxal + Ammonia + Hydrogen peroxide (R01710, EC 1.4.3.5). Catalysed by pyridoxamine 5'-phosphate oxidase: BV494_08635.
* Pyridoxamine => Pyridoxamine phosphate. ATP + Pyridoxamine <=> ADP + Pyridoxamine phosphate (R02493, EC 2.7.1.35). Catalysed by pyridoxine kinase: BV494_08625.

Name of this pathway: Vitamin B6 metabolism - Rahnella sikkimica
KEGG pathway rox00750
Class: Metabolism > Metabolism of cofactors and vitamins

[Modules complete in this genome]
* Pyridoxal phosphate biosynthesis, erythrose-4P => pyridoxal-P (M00124)
